CMP-3-deoxy-D-manno-octulosonate biosynthesis in Lacipirellula limnantheis

Class: Nucleotide-sugar biosynthesis. Proteins placed by automatic annotation (unreviewed entries).

Sub-pathway: CMP-3-deoxy-D-manno-octulosonate from 3-deoxy-D-manno-octulosonate and CTP
Step 1 of 1: 3-deoxy-manno-octulosonate cytidylyltransferase (EC 2.7.7.38). Genes: kpsU (I41_14170, A0A517TV34)
  3-deoxy-alpha-D-manno-oct-2-ulosonate + CTP = CMP-3-deoxy-beta-D-manno-octulosonate + diphosphate [RHEA:23448]
